Alpha-ribazole biosynthesis in Jannaschia donghaensis

Class: Nucleoside biosynthesis. Proteins placed by automatic annotation (unreviewed entries).

Sub-pathway: alpha-ribazole from 5,6-dimethylbenzimidazole
Step 1 of 2: nicotinate-nucleotide--dimethylbenzimidazole phosphoribosyltransferase (EC 2.4.2.21). Genes: cobU (JDO7802_01927, A0A0M6YIX8)
  5,6-dimethylbenzimidazole + nicotinate beta-D-ribonucleotide = alpha-ribazole 5'-phosphate + nicotinate + H(+) [RHEA:11196]
